A KEGG organism pathway
Organism: Phytobacter sp. MRY16-398 (Prokaryotes > Bacteria > Enterobacteria > Phytobacter)
Genes are placed on KEGG's reference pathway by orthology. The organism may not use every step.

## Reaction sequence 1
Step 1: 3-Phospho-D-glycerate => 3-Phosphonooxypyruvate. 3-Phospho-D-glycerate + NAD+ <=> 3-Phosphonooxypyruvate + NADH + H+ (R01513, EC 1.1.1.95). Catalysed by D-3-phosphoglycerate dehydrogenase / 2-oxoglutarate reductase: MRY16398_09040, MRY16398_03120.
Step 2: 3-Phosphonooxypyruvate => O-Phospho-L-serine. O-Phospho-L-serine + 2-Oxoglutarate <=> 3-Phosphonooxypyruvate + L-Glutamate (R04173, EC 2.6.1.52). Catalysed by phosphoserine aminotransferase: serC (MRY16398_38270), serC-2 (MRY16398_07690).
Step 3: O-Phospho-L-serine => L-Serine. O-Phospho-L-serine + H2O <=> L-Serine + Orthophosphate (R00582, EC 3.1.3.3). Catalysed by phosphoserine phosphatase: serB (MRY16398_48410).

## Reaction sequence 2 (genes listed for only part of it)
Step 1: Glycine => L-Serine. 5,10-Methylenetetrahydrofolate + Glycine + H2O <=> Tetrahydrofolate + L-Serine (R00945, EC 2.1.2.1). Catalysed by glycine hydroxymethyltransferase: glyA (MRY16398_13510).
Step 2: L-Serine => Hydroxypyruvate. Reaction R00588. No gene is listed for this step.
Step 3: Hydroxypyruvate => D-Glycerate. D-Glycerate + NAD+ <=> Hydroxypyruvate + NADH + H+ (R01388, EC 1.1.1.29). Catalysed by glycerate dehydrogenase: MRY16398_44940.
Step 4: D-Glycerate => 2-Phospho-D-glycerate. D-Glycerate + ATP <=> 2-Phospho-D-glycerate + ADP (R08572, EC 2.7.1.165). Catalysed by glycerate 2-kinase: MRY16398_p12280.
Step 5: 2-Phospho-D-glycerate <=> Phosphoenolpyruvate. 2-Phospho-D-glycerate <=> Phosphoenolpyruvate + H2O (R00658, EC 4.2.1.11). Catalysed by enolase 1/2/3: eno (MRY16398_44920), eno (MRY16398_10300).
Step 6: Phosphoenolpyruvate => Oxaloacetate. Orthophosphate + Oxaloacetate <=> H2O + Phosphoenolpyruvate + CO2 (R00345, EC 4.1.1.31). Catalysed by phosphoenolpyruvate carboxylase: ppc (MRY16398_54920).
Step 7: Oxaloacetate => (S)-Malate. (S)-Malate + NAD+ <=> Oxaloacetate + NADH + H+ (R00342, EC 1.1.1.37). Catalysed by malate dehydrogenase: mdh (MRY16398_05400).
Step 8: (S)-Malate => L-Malyl-CoA. Reaction R01256. No gene is listed for this step.
Step 9: L-Malyl-CoA => Glyoxylate. Reaction R00473. No gene is listed for this step.
Step 10: Glyoxylate => Glycine. Reaction R00588. No gene is listed for this step.

## Reaction sequence 3 (genes listed for only part of it)
Step 1: Formaldehyde => Glycerone. Reaction R01440. No gene is listed for this step.
Step 2: Glycerone => Glycerone phosphate. Reaction R01011. No gene is listed for this step.
Step 3: Glycerone phosphate <=> D-Fructose 1,6-bisphosphate. D-Fructose 1,6-bisphosphate <=> Glycerone phosphate + D-Glyceraldehyde 3-phosphate (R01068, EC 4.1.2.13). Catalysed by fructose-bisphosphate aldolase, class II: MRY16398_00950, MRY16398_00960, MRY16398_08980, MRY16398_52140, fba (MRY16398_55780); fructose-bisphosphate aldolase, class I: MRY16398_17600.
Step 4: D-Fructose 1,6-bisphosphate => D-Fructose 6-phosphate. D-Fructose 1,6-bisphosphate + H2O <=> D-Fructose 6-phosphate + Orthophosphate (R00762, EC 3.1.3.11). Catalysed by fructose-1,6-bisphosphatase II: glpX (MRY16398_55290); fructose-1,6-bisphosphatase I: fbp (MRY16398_50220).

## Further reactions
- Acetate <=> Acetyl phosphate. ATP + Acetate <=> ADP + Acetyl phosphate (R00315, EC 2.7.2.1). Catalysed by acetate kinase: ackA (MRY16398_16080).
- Acetyl phosphate <=> Acetyl-CoA. Acetyl-CoA + Orthophosphate <=> CoA + Acetyl phosphate (R00230, EC 2.3.1.8). Catalysed by phosphate acetyltransferase: MRY16398_16070.
- Acetate <=> Acetyl-CoA. ATP + Acetate + CoA <=> AMP + Diphosphate + Acetyl-CoA (R00235, EC 6.2.1.1). Catalysed by acetyl-CoA synthetase: acs (MRY16398_52230).
- (2R)-3-Sulfolactate => 3-Sulfopyruvate. (2R)-3-Sulfolactate + NAD+ <=> 3-Sulfopyruvate + NADH + H+ (R07136, EC 1.1.1.37). Catalysed by malate dehydrogenase: mdh.
- D-Fructose 6-phosphate => D-Fructose 1,6-bisphosphate. ATP + D-Fructose 6-phosphate <=> ADP + D-Fructose 1,6-bisphosphate (R00756, EC 2.7.1.11). Catalysed by 6-phosphofructokinase 1: pfkA (MRY16398_55390), pfkA2 (MRY16398_55810); 6-phosphofructokinase 2: pfkB (MRY16398_22600).
- L-Serine => 5,10-Methylenetetrahydromethanopterin. L-Serine + 5,6,7,8-Tetrahydromethanopterin <=> 5,10-Methylenetetrahydromethanopterin + Glycine + H2O (R09099, EC 2.1.2.1). Catalysed by glycine hydroxymethyltransferase: glyA.
- 2-Phospho-D-glycerate <=> 3-Phospho-D-glycerate (R01518, EC 5.4.2.11, 5.4.2.12). Catalysed by 2,3-bisphosphoglycerate-dependent phosphoglycerate mutase: gpmA (MRY16398_40140); 2,3-bisphosphoglycerate-independent phosphoglycerate mutase: gpmI (MRY16398_01380); 2,3-bisphosphoglycerate-dependent phosphoglycerate mutase: MRY16398_23290, gpmB (MRY16398_48340).
- Formate => CO2. Formate + NAD+ <=> H+ + CO2 + NADH (R00519, EC 1.17.1.9). Catalysed by formate dehydrogenase major subunit: fdoG (MRY16398_55880), MRY16398_32180; formate dehydrogenase iron-sulfur subunit: MRY16398_55890; formate dehydrogenase subunit gamma: MRY16398_55900.
- CO2 => Formate. CO2 + Hydrogen <=> Formate (R12754, EC 1.17.98.5). Catalysed by formate dehydrogenase (hydrogenase) / hydrogen-dependent carbon dioxide reductase: MRY16398_11080, fdhF (MRY16398_52170).
- Pyruvate => Phosphoenolpyruvate. ATP + Pyruvate + H2O <=> AMP + Phosphoenolpyruvate + Orthophosphate (R00199, EC 2.7.9.2). Catalysed by pyruvate, water dikinase: MRY16398_23180.
- S-(Hydroxymethyl)glutathione => S-Formylglutathione. S-(Hydroxymethyl)glutathione + NAD+ <=> S-Formylglutathione + NADH + H+ (R06983, EC 1.1.1.284). Catalysed by S-(hydroxymethyl)glutathione dehydrogenase / alcohol dehydrogenase: MRY16398_29830.
- S-Formylglutathione => Formate. S-Formylglutathione + H2O <=> Formate + Glutathione (R00527, EC 3.1.2.12). Catalysed by S-formylglutathione hydrolase: MRY16398_17070.

Name of this pathway: Methane metabolism - Phytobacter sp. MRY16-398
KEGG pathway mety00680
Class: Metabolism > Energy metabolism

## Modules complete in this genome
- Serine biosynthesis, glycerate-3P => serine (M00020)
